Protein modification > N-linked glycosylation > oligosaccharyl transferase (OST) complex > OST1 component
Galdieria sulphuraria, MapMan bin assignment (Mercator4 X4, Ensembl Plants 39)

Identifier: 18.1.5.1
Parent bin: Protein modification > N-linked glycosylation > oligosaccharyl transferase (OST) complex

Genes assigned to this bin (1):
- Gasu_55730 (oligosaccharyltransferase complex subunit alpha (ribophorin I))
